Organism: Exophiala dermatitidis NIH/UT8656. Proteins placed by automatic annotation (unreviewed entries).

Sub-pathway: sirohydrochlorin from precorrin-2
Step 1 of 1: precorrin-2 dehydrogenase (EC 1.3.1.76). Genes: HMPREF1120_09036 (H6CBF1)
  precorrin-2 + NAD(+) = sirohydrochlorin + NADH + 2 H(+) [RHEA:15613]

Pathway: siroheme biosynthesis (porphyrin-containing compound metabolism) in Exophiala dermatitidis NIH/UT8656.
